Mureine biosynthesis in Fluviicola taffensis DSM 16823

Genome GCF_000194605.1 (Bacteroidota); 11 of 11 orthologous groups present.

- MurA, UDP-N-acetylglucosamine enolpyruvyl transferase (COG0766; EC 2.5.1.7): FLUTA_RS00245 (WP_013684835.1, 435 aa)
- MurB, UDP-N-acetylmuramate dehydrogenase (COG0812; 1.3.1.98): FLUTA_RS12615 (WP_218916775.1, 336 aa)
- MurC, UDP-N-acetylmuramate-alanine ligase (COG0773; EC 6.3.2.8): FLUTA_RS11105 (WP_013686972.1, 459 aa), FLUTA_RS18155 (WP_013688370.1, 455 aa)
- MurD, UDP-N-acetylmuramoylalanine-D-glutamate ligase (COG0771; EC 6.3.2.9): FLUTA_RS11085 (WP_013686968.1, 447 aa)
- MurE, UDP-N-acetylmuramyl tripeptide synthase (COG0769; EC 6.3.2.13): FLUTA_RS11075 (WP_013686965.1, 486 aa)
- MurF, UDP-N-acetylmuramyl pentapeptide synthase (COG0770; EC 6.3.2.10): FLUTA_RS05755 (WP_013685917.1, 762 aa), FLUTA_RS12790 (WP_013687302.1, 427 aa)
- Rfe, UDP-N-acetylmuramyl pentapeptide phosphotransferase/UDP-N-acetylglucosamine-1-phosphate transferase (COG0472; EC 2.7.8.13): FLUTA_RS10265 (WP_013686807.1, 354 aa), FLUTA_RS11080 (WP_013686967.1, 416 aa)
- MurG, UDP-N-acetylglucosamine:LPS N-acetylglucosamine transferase (COG0707; EC 2.4.1.227): FLUTA_RS11100 (WP_013686971.1, 367 aa)
- MurI, Glutamate racemase (COG0796; EC 5.1.1.3): FLUTA_RS05615 (WP_013685890.1, 275 aa)
- DdlA, D-alanine-D-alanine ligase (COG1181; EC 6.3.2.4): FLUTA_RS10485 (WP_013686851.1, 321 aa)
- Alr, Alanine racemase (COG0787; EC 5.1.1.1): FLUTA_RS05755 (WP_013685917.1, 762 aa)
